L-cysteine biosynthesis in Thermogemmata fonticola

Class: Amino-acid biosynthesis. Proteins placed by automatic annotation (unreviewed entries).

Other members. Genes: H0921_09860 (A0A7V9ABZ2)
